A KEGG organism pathway
Organism: Streptomyces genisteinicus (Prokaryotes > Bacteria > Actinomycetota > Streptomyces)
The steps and any description are KEGG's general ones. This genome's genes are matched to them by orthology.

[Reaction sequence 1]
Step 1: Propanoyl-CoA => (S)-Methylmalonyl-CoA. ATP + Propanoyl-CoA + HCO3- <=> ADP + Orthophosphate + (S)-Methylmalonyl-CoA (R01859, EC 6.4.1.3). Catalysed by propionyl-CoA carboxylase alpha subunit: IAG43_13480; propionyl-CoA carboxylase beta subunit: IAG43_19890; acetyl-CoA/propionyl-CoA/long-chain acyl-CoA carboxylase, biotin carboxylase, biotin carboxyl carrier protein: IAG43_11090, IAG43_19860.
Step 2: (S)-Methylmalonyl-CoA => (R)-Methylmalonyl-CoA. (R)-Methylmalonyl-CoA <=> (S)-Methylmalonyl-CoA (R02765, EC 5.1.99.1). Catalysed by methylmalonyl-CoA/ethylmalonyl-CoA epimerase: mce (IAG43_22030).
Step 3: (R)-Methylmalonyl-CoA <=> Succinyl-CoA (R00833, EC 5.4.99.2). Catalysed by methylmalonyl-CoA mutase: IAG43_02440, scpA (IAG43_02445); methylmalonyl-CoA mutase, N-terminal domain: IAG43_19645.

[Reaction sequence 2 (genes listed for only part of it)]
Step 1: Acetyl-CoA => Acetoacetyl-CoA. 2 Acetyl-CoA <=> CoA + Acetoacetyl-CoA (R00238, EC 2.3.1.9). Catalysed by acetyl-CoA C-acetyltransferase: IAG43_12455, IAG43_18235, IAG43_22035, IAG43_28220, IAG43_29175.
Step 2: Acetoacetyl-CoA => (R)-3-Hydroxybutanoyl-CoA. Reaction R01977. No gene is listed for this step.
Step 3: (R)-3-Hydroxybutanoyl-CoA => Crotonoyl-CoA. Reaction R03027. No gene is listed for this step.
Step 4: Crotonoyl-CoA => (2S)-Ethylmalonyl-CoA. (2S)-Ethylmalonyl-CoA + NADP+ <=> Crotonoyl-CoA + CO2 + NADPH + H+ (R09291, EC 1.3.1.85). Catalysed by crotonyl-CoA carboxylase/reductase: ccrA (IAG43_33070).
Step 5: (2S)-Ethylmalonyl-CoA <=> (2R)-Ethylmalonyl-CoA (R09979, EC 5.1.99.1). Catalysed by methylmalonyl-CoA/ethylmalonyl-CoA epimerase: mce.
Step 6: (2R)-Ethylmalonyl-CoA <=> (2S)-Methylsuccinyl-CoA (R09292, EC 5.4.99.63). Catalysed by ethylmalonyl-CoA mutase: IAG43_27265.
Step 7: (2S)-Methylsuccinyl-CoA => 2-Methylfumaryl-CoA. Reaction R09293. No gene is listed for this step.
Step 8: 2-Methylfumaryl-CoA => L-erythro-3-Methylmalyl-CoA. Reaction R05076. No gene is listed for this step.
Step 9: L-erythro-3-Methylmalyl-CoA => Propanoyl-CoA + Glyoxylate. Reaction R00934. No gene is listed for this step.
Step 10: Glyoxylate <=> L-Malyl-CoA. Reaction R00473. No gene is listed for this step.
Step 11: L-Malyl-CoA => (S)-Malate. Reaction R10612. No gene is listed for this step.
Step 12: From the product of step 9: Propanoyl-CoA => (S)-Methylmalonyl-CoA. Reaction R01859 (IAG43_13480, IAG43_19890, IAG43_11090, IAG43_19860), as in step 1 of reaction sequence 1.
Step 13: (S)-Methylmalonyl-CoA => (R)-Methylmalonyl-CoA. Reaction R02765 (mce), as in step 2 of reaction sequence 1.
Step 14: (R)-Methylmalonyl-CoA => Succinyl-CoA. Reaction R00833 (IAG43_02440, scpA, IAG43_19645), as in step 3 of reaction sequence 1.

[Reaction sequence 3 (genes listed for only part of it)]
Step 1: Acetyl-CoA + Oxaloacetate <=> Citrate. Citrate + CoA <=> Acetyl-CoA + H2O + Oxaloacetate (R00351, EC 2.3.3.1). Catalysed by citrate synthase: IAG43_10775, IAG43_13450.
Step 2: Citrate <=> cis-Aconitate. Citrate <=> cis-Aconitate + H2O (R01325, EC 4.2.1.3). Catalysed by aconitate hydratase: acnA (IAG43_25860).
Step 3: cis-Aconitate <=> Isocitrate. Isocitrate <=> cis-Aconitate + H2O (R01900, EC 4.2.1.3). Catalysed by aconitate hydratase: acnA.
Step 4: Isocitrate => Glyoxylate. Reaction R00479. No gene is listed for this step.
Step 5: Acetyl-CoA + Glyoxylate => (S)-Malate. Reaction R00472 or R00473 then R10612. No gene is listed for this step.
Step 6: (S)-Malate <=> Oxaloacetate. (S)-Malate + NAD+ <=> Oxaloacetate + NADH + H+ (R00342, EC 1.1.1.37). Catalysed by malate dehydrogenase: IAG43_19285.

[Further reactions]
* 2-Phosphoglycolate => Glycolate. 2-Phosphoglycolate + H2O <=> Glycolate + Orthophosphate (R01334, EC 3.1.3.18). Catalysed by phosphoglycolate phosphatase: IAG43_13735.
* Glycolate + Oxygen <=> Glyoxylate + Hydrogen peroxide (R00475, EC 1.1.3.15). Catalysed by glycolate dehydrogenase FAD-linked subunit: IAG43_11700.
* Hydrogen peroxide => Oxygen. 2 Hydrogen peroxide <=> Oxygen + 2 H2O (R00009, EC 1.11.1.6). Catalysed by catalase: IAG43_20530, IAG43_21340, IAG43_26510.
* Glycine => L-Serine. 5,10-Methylenetetrahydrofolate + Glycine + H2O <=> Tetrahydrofolate + L-Serine (R00945, EC 2.1.2.1). Catalysed by glycine hydroxymethyltransferase: IAG43_19415, IAG43_21880, IAG43_22465.
* Glycine => Ammonia. Glycine + Tetrahydrofolate + NAD+ <=> 5,10-Methylenetetrahydrofolate + Ammonia + CO2 + NADH + H+ (R01221, EC 1.4.1.27). Catalysed by glycine cleavage system P protein (glycine dehydrogenase): gcvP (IAG43_04250); dihydrolipoyl dehydrogenase: lpdA (IAG43_08360); glycine cleavage system T protein (aminomethyltransferase): gcvT (IAG43_22475); glycine cleavage system H protein: gcvH (IAG43_22470).
* L-Glutamate => L-threo-3-Methylaspartate. L-threo-3-Methylaspartate <=> L-Glutamate (R00262, EC 5.4.99.1). Catalysed by methylaspartate mutase sigma subunit: IAG43_30775; methylaspartate mutase epsilon subunit: IAG43_30780.
* Glyoxylate => 2-Hydroxy-3-oxopropanoate. 2 Glyoxylate <=> 2-Hydroxy-3-oxopropanoate + CO2 (R00013, EC 4.1.1.47). Catalysed by tartronate-semialdehyde synthase: gcl (IAG43_26500).
* 2-Oxoglutarate + Glyoxylate => 2-Hydroxy-3-oxoadipate. 2-Hydroxy-3-oxoadipate + CO2 <=> 2-Oxoglutarate + Glyoxylate (R00474, EC 2.2.1.5). Catalysed by multifunctional 2-oxoglutarate metabolism enzyme: IAG43_21595.
* Glycolate => Glyoxylate. Glycolate + Acceptor <=> Glyoxylate + Reduced acceptor (R00476, EC 1.1.99.14). Catalysed by glycolate dehydrogenase FAD-linked subunit: IAG43_11700.
* L-Glutamate => L-Glutamine. ATP + L-Glutamate + Ammonia <=> ADP + Orthophosphate + L-Glutamine (R00253, EC 6.3.1.2). Catalysed by glutamine synthetase: IAG43_05390, glnA (IAG43_08455), IAG43_08510, IAG43_08680.
* Hydroxypyruvate <=> 2-Hydroxy-3-oxopropanoate (R01394, EC 5.3.1.22). Catalysed by hydroxypyruvate isomerase: IAG43_26520.
* D-Glycerate <=> 2-Hydroxy-3-oxopropanoate. D-Glycerate + NAD+ <=> 2-Hydroxy-3-oxopropanoate + NADH + H+ (R01745, EC 1.1.1.60). Catalysed by 2-hydroxy-3-oxopropionate reductase: IAG43_26515.
* D-Glycerate <=> 2-Hydroxy-3-oxopropanoate. D-Glycerate + NADP+ <=> 2-Hydroxy-3-oxopropanoate + NADPH + H+ (R01747, EC 1.1.1.60). Catalysed by 2-hydroxy-3-oxopropionate reductase: IAG43_26515.
* D-Glycerate => 2-Phospho-D-glycerate. D-Glycerate + ATP <=> 2-Phospho-D-glycerate + ADP (R08572, EC 2.7.1.165). Catalysed by glycerate 2-kinase: IAG43_27235, IAG43_08120.
* Acetate => Acetyl-CoA. ATP + Acetate + CoA <=> AMP + Diphosphate + Acetyl-CoA (R00235, EC 6.2.1.1). Catalysed by acetyl-CoA synthetase: acs (IAG43_16965), IAG43_26480.
* 4-Hydroxy-2-oxoglutarate <=> Pyruvate + Glyoxylate (R00470, EC 4.1.3.42). Catalysed by 2-dehydro-3-deoxyphosphogluconate aldolase / (4S)-4-hydroxy-2-oxoglutarate aldolase: eda (IAG43_08980).
* N-Formylderivatives => Formate. 10-Formyltetrahydrofolate + H2O <=> Formate + Tetrahydrofolate (R00944, EC 3.5.1.10). Catalysed by formyltetrahydrofolate deformylase: purU (IAG43_13390).

[Other genes on the map]
* IAG43_26785: malate synthase

Name of this pathway: Glyoxylate and dicarboxylate metabolism - Streptomyces genisteinicus
KEGG pathway sgj00630
Class: Metabolism > Carbohydrate metabolism

[Modules complete in this genome]
* Propanoyl-CoA metabolism, propanoyl-CoA => succinyl-CoA (M00741)
* Glycine cleavage system (M00621)
